AGORA2 Achromobacter xylosoxidans ERR2221247: Sulfur metabolism
Organism: Achromobacter xylosoxidans ERR2221247
6 reactions and 11 genes.

1. Sulfate adenyltransferase (SADT2), EC 2.7.7.4
   ATP + GTP + Water + sulfate -> 5-adenylyl sulfate(2-) + GDP + hydrogenphosphate + Diphosphate  (cytosol)
   Genes: ERR2221247.contigs.RAST.CDS.5453 and ERR2221247.contigs.RAST.CDS.5454
   MetaNetX MNXR69878

2. sulfite reductase (NADPH2) (SULR), EC 1.8.2.2
   3 Water + Hydrogen sulfide + 3 Nicotinamide adenine dinucleotide phosphate <-> 5 proton + 3 Nicotinamide adenine dinucleotide phosphate - reduced + Sulfite  (cytosol)
   Genes: ERR2221247.contigs.RAST.CDS.3642 and unknown gene
   MetaNetX MNXR84247

3. Taurine dioxygenase (TAUDO), EC 1.14.11.17
   2-Oxoglutarate + O2 + Taurine -> Aminoacetaldehyde + Carbon dioxide + proton + Sulfite + Succinate  (cytosol)
   Genes: ERR2221247.contigs.RAST.CDS.2993 or ERR2221247.contigs.RAST.CDS.765
   MetaNetX MNXR69939

4. FMN-dependent monooxygenase taurine (TFMO2)
   Reduced FMN + O2 + Taurine -> Aminoacetaldehyde + FMN + Water + proton + Sulfite  (cytosol)
   Genes: ERR2221247.contigs.RAST.CDS.1808
   MetaNetX MNXR82821

5. AMP,sulfite:thioredoxin-disulfide oxidoreductase(adenosine-5-phosphosulfate-forming) (PAAMOR), EC 1.8.4.10
   Water + Phosphoadenosine phosphosulfate + Reduced thioredoxin -> AMP + 2 proton + hydrogenphosphate + Sulfite + Oxidized thioredoxin  (cytosol)
   Genes: ERR2221247.contigs.RAST.CDS.5452 and ERR2221247.contigs.RAST.CDS.5452
   MetaNetX MNXR81713

6. Thioredoxin reductase (EC 1.8.1.9) (TRDRr)
   proton + Nicotinamide adenine dinucleotide phosphate - reduced + Oxidized thioredoxin <-> Nicotinamide adenine dinucleotide phosphate + Reduced thioredoxin  (cytosol)
   Genes: ERR2221247.contigs.RAST.CDS.5051 or ERR2221247.contigs.RAST.CDS.2234 or ERR2221247.contigs.RAST.CDS.1759 or ERR2221247.contigs.RAST.CDS.690
   MetaNetX MNXR84310